Purine synthesis in Proteus penneri ATCC 35198
Subsystem of AGORA2 Proteus penneri ATCC 35198, a genome-scale metabolic model of Proteus penneri ATCC 35198, version 2.01. It holds 13 reactions and 25 genes.
Reactions are grouped by the subsystem they have in other AGORA2 strains.

- N6-(1,2-Dicarboxyethyl)-AMP <-> AMP + Fumarate in the cytoplasm. adenylsuccinate lyase (EC 4.3.2.2), encoded by g.1703.peg.3626 or g.1703.peg.871 or g.1703.peg.413 or g.1703.peg.3892 or g.1703.peg.3892 or g.1703.peg.871 or g.1703.peg.3626 or g.1703.peg.413. Rhea 16856; KEGG R01083; MetaNetX MNXR95493.
- (S)-2-[5-Amino-1-(5-phospho-D-ribosyl)imidazole-4-carboxamido]succinate <-> 5-Amino-1-(5-Phospho-D-ribosyl)imidazole-4-carboxamide + Fumarate in the cytoplasm. adenylosuccinate lyase (EC 4.3.2.2), encoded by g.1703.peg.3892 or g.1703.peg.3626 or g.1703.peg.871 or g.1703.peg.413 or g.1703.peg.871 or g.1703.peg.3626 or g.1703.peg.413 or g.1703.peg.3892. MetaNetX MNXR95494.
- 10-Formyltetrahydrofolate + 5-Amino-1-(5-Phospho-D-ribosyl)imidazole-4-carboxamide <-> 5-Formamido-1-(5-phospho-D-ribosyl)imidazole-4-carboxamide + 5,6,7,8-Tetrahydrofolate in the cytoplasm. Phosphoribosylaminoimidazolecarboxamide Formyltransferase (EC 2.1.2.3), encoded by 471881.3.1714_12.peg. Rhea 22195; KEGG R04560; MetaNetX MNXR95639.
- H2O + IMP <-> 5-Formamido-1-(5-phospho-D-ribosyl)imidazole-4-carboxamide in the cytoplasm. IMP Cyclohydrolase (EC 2.1.2.3, 3.5.4.10), encoded by 471881.3.1714_12.peg. Rhea 18448; KEGG R01127; MetaNetX MNXR100783.
- L-glutamine + H2O + 5-Phospho-alpha-D-ribose 1-diphosphate -> L-glutamate + Diphosphate + 5-Phospho-beta-D-ribosylamine in the cytoplasm. Glutamine Phosphoribosyldiphosphate Amidotransferase (EC 2.4.2.14), encoded by 471881.3.361.peg or 471881.3.362.peg or 471881.3.363.peg. Rhea 14908; KEGG R01072; MetaNetX MNXR100287.
- ATP + Glycine + 5-Phospho-beta-D-ribosylamine -> ADP + N1-(5-Phospho-D-ribosyl)glycinamide + H+ + phosphate in the cytoplasm. phosphoribosylglycinamide synthetase (EC 6.3.4.13), encoded by 471881.3.1713.peg. MetaNetX MNXR69784.
- 10-Formyltetrahydrofolate + N1-(5-Phospho-D-ribosyl)glycinamide -> N2-Formyl-N1-(5-phospho-D-ribosyl)glycinamide + H+ + 5,6,7,8-Tetrahydrofolate in the cytoplasm. phosphoribosylglycinamide formyltransferase, irreversible (EC 2.1.2.2), encoded by 471881.3.1029_4.peg or 471881.3.1030_4.peg or 471881.3.86_3.peg. MetaNetX MNXR2551.
- ATP + N2-Formyl-N1-(5-phospho-D-ribosyl)glycinamide + L-glutamine + H2O -> ADP + 2-(Formamido)-N1-(5-phospho-D-ribosyl)acetamidine + L-glutamate + H+ + phosphate in the cytoplasm. Phosphoribosylformylglycinamidine Synthase (EC 6.3.5.3), encoded by 471881.3.495_5_6.peg or 471881.3.495_5_6.peg or 471881.3.496_5_6.peg or 471881.3.496_5_6.peg or 471881.3.497_5_6.peg or 471881.3.497_5_6.peg or 471881.3.498_5_6.peg or 471881.3.498_5_6.peg. MetaNetX MNXR103165.
- ATP + 2-(Formamido)-N1-(5-phospho-D-ribosyl)acetamidine -> ADP + 5-amino-1-(5-phospho-D-ribosyl)imidazole + 2 H+ + phosphate in the cytoplasm. phosphoribosylaminoimidazole synthase (EC 6.3.3.1), encoded by 471881.3.85_8.peg. MetaNetX MNXR103157.
- 5-amino-1-(5-phospho-D-ribosyl)imidazole + ATP + Bicarbonate -> 5-amino-1-(5-phospho-D-ribosyl)imidazole-4-carboxylate + ADP + H+ + phosphate in the cytoplasm. Phosphoribosylaminoimidazole carboxylase (EC 4.1.1.21), encoded by 471881.3.977_22.peg or 471881.3.978_22.peg or 471881.3.979_9.peg or 471881.3.981_9.peg. MetaNetX MNXR79878.
- 5-amino-1-(5-phospho-D-ribosyl)imidazole-4-carboxylate + L-aspartate + ATP -> (S)-2-[5-Amino-1-(5-phospho-D-ribosyl)imidazole-4-carboxamido]succinate + ADP + H+ + phosphate in the cytoplasm. phosphoribosylaminoimidazolesuccinocarboxamide synthase (EC 6.3.2.6), encoded by 471881.3.69_10.peg. MetaNetX MNXR103158.
- ATP + Formate + N1-(5-Phospho-D-ribosyl)glycinamide -> ADP + N2-Formyl-N1-(5-phospho-D-ribosyl)glycinamide + H+ + phosphate in the cytoplasm. GAR transformylase-T (EC 2.1.2.-), encoded by g.1703.peg.281 or g.1703.peg.44. MetaNetX MNXR2552.
- ATP + Inosine -> ADP + H+ + IMP in the cytoplasm. Insosine Kinase (EC 2.7.1.73), encoded by g.1703.peg.526. Rhea 21143; KEGG R01131; MetaNetX MNXR100845.